# Glycerolipid metabolism - Trichophyton benhamiae
KEGG pathway abe00561
Organism: Trichophyton benhamiae (Eukaryotes > Fungi > Ascomycetes > Eurotiomycetes)
Genes are placed on KEGG's reference pathway by orthology. The organism may not use every step.
Class: Metabolism > Lipid metabolism

## Triacylglycerol biosynthesis (module M00089, complete in this genome)
(1) sn-Glycerol 3-phosphate => 1-Acyl-sn-glycerol 3-phosphate. sn-Glycerol 3-phosphate + Acyl-CoA <=> 1-Acyl-sn-glycerol 3-phosphate + CoA (R00851, EC 2.3.1.15). Catalysed by glycerol-3-phosphate O-acyltransferase / dihydroxyacetone phosphate acyltransferase: ARB_02331.
(2) 1-Acyl-sn-glycerol 3-phosphate => Phosphatidate. Phosphatidate + CoA <=> 1-Acyl-sn-glycerol 3-phosphate + Acyl-CoA (R02241, EC 2.3.1.51). Catalysed by lysophosphatidate acyltransferase: ARB_04925; lysophospholipid acyltransferase: ARB_04117; 1-acylglycerol-3-phosphate O-acyltransferase: vps66 (ARB_07267).
(3) Phosphatidate => 1,2-Diacyl-sn-glycerol. Phosphatidate + H2O <=> 1,2-Diacyl-sn-glycerol + Orthophosphate (R02239, EC 3.1.3.4). Catalysed by phosphatidate phosphatase LPIN: ARB_00030; diacylglycerol diphosphate phosphatase / phosphatidate phosphatase: ARB_00346.
(4) 1,2-Diacyl-sn-glycerol => Triacylglycerol. Triacylglycerol + CoA <=> 1,2-Diacyl-sn-glycerol + Acyl-CoA (R02251, EC 2.3.1.20). Catalysed by diacylglycerol O-acyltransferase 1: ARB_04951.

## Acylglycerol degradation (module M00098, partly present)
(1) Triacylglycerol => 1,2-Diacyl-sn-glycerol. Triacylglycerol + H2O <=> 1,2-Diacyl-sn-glycerol + Fatty acid (R02250, EC 3.1.1.3). Catalysed by lipase ATG15: ARB_06528.
(2) 1,2-Diacyl-sn-glycerol => 1-Acylglycerol. 1,2-Diacyl-sn-glycerol + H2O <=> 1-Acylglycerol + Fatty acid (R02687, EC 3.1.1.3). Catalysed by lipase ATG15: ARB_06528.
(3) 1-Acylglycerol => Glycerol. Reaction R01351. No gene is listed for this step.

## Further reactions
  sn-Glycerol 3-phosphate => Glycerol. sn-Glycerol 3-phosphate + H2O <=> Glycerol + Orthophosphate (R00841, EC 3.1.3.21). Catalysed by glycerol-1-phosphatase: ARB_03171.
  Glycerol => sn-Glycerol 3-phosphate. ATP + Glycerol <=> ADP + sn-Glycerol 3-phosphate (R00847, EC 2.7.1.30). Catalysed by glycerol kinase: ARB_00372, ARB_06419.
  1-Acylglycerol => 1,2-Diacyl-sn-glycerol. Acyl-CoA + 1-Acylglycerol <=> CoA + 1,2-Diacyl-sn-glycerol (R03755, EC 2.3.1.22). Catalysed by 2-acylglycerol O-acyltransferase 2: ARB_00957.
  1,2-Diacyl-sn-glycerol => Triacylglycerol. Phospholipid + 1,2-Diacyl-sn-glycerol <=> Lysophospholipid + Triacylglycerol (R05333, EC 2.3.1.158). Catalysed by phospholipid:diacylglycerol acyltransferase: ARB_01216.
  1-Acylglycerol => 1,2-Diacyl-sn-glycerol. 2,3-Dehydroacyl-CoA + 1-Acylglycerol <=> CoA + 1,2-Diacyl-sn-glycerol (R03756, EC 2.3.1.22). Catalysed by 2-acylglycerol O-acyltransferase 2: ARB_00957.
  Glycerone => Glycerone phosphate. ATP + Glycerone <=> ADP + Glycerone phosphate (R01011, EC 2.7.1.29). Catalysed by triose/dihydroxyacetone kinase / FAD-AMP lyase (cyclizing): ARB_03384.
  D-Glyceraldehyde <=> D-Glycerate. D-Glyceraldehyde + NAD+ + H2O <=> D-Glycerate + NADH + H+ (R01752, EC 1.2.1.3). Catalysed by aldehyde dehydrogenase (NAD+): ARB_01730, ARB_05929.
  D-Glycerate => 3-Phospho-D-glycerate. ATP + D-Glycerate <=> ADP + 3-Phospho-D-glycerate (R01514, EC 2.7.1.31). Catalysed by D-glycerate 3-kinase: ARB_05824.
  Glycerol <=> D-Glyceraldehyde. Glycerol + NADP+ <=> D-Glyceraldehyde + NADPH + H+ (R01041, EC 1.1.1.2). Catalysed by alcohol dehydrogenase (NADP+): ARB_00450, ARB_06120, ARB_05690.

## Modules complete in this genome
  Triacylglycerol biosynthesis (M00089)
